Protein modification > phosphorylation > CMGC protein kinase superfamily > CDK protein kinase families > protein kinase (CDKG)
Davidia involucrata, MapMan bin assignment (PLAZA 5.0)

Identifier: 18.4.3.1.7
Parent bin: Protein modification > phosphorylation > CMGC protein kinase superfamily > CDK protein kinase families

Genes assigned to this bin (3):
- Dinv04853
- Dinv10989
- Dinv14806
